RNA biosynthesis > transcriptional regulation > Homeobox  transcription factor superfamily > transcription factor (PHD)
Cucumis sativus, MapMan bin assignment (MapMan store resource 536)

Identifier: 15.5.3.8
Parent bin: RNA biosynthesis > transcriptional regulation > Homeobox  transcription factor superfamily

Genes assigned to this bin (2):
- csav3_1g031870
- csav3_3g018100
